One subsystem of Gut microbiome atlas model msp_1023, a genome-scale metabolic model of unclassified Candidatus Gastranaerophilales (metagenomic species pangenome msp_1023): 17 reactions.
The model file names no subsystems; reactions are grouped by the subsystem or pathway that their identifiers have in BiGG, VMH, KEGG or MetaCyc, so a group may be only a fragment of its pathway.

reaction | equation | compartment | EC | gene rule | PMID
ATP:oxaloacetate carboxy-lyase (transphosphorylating) | ATP + Oxaloacetate + H+ -> ADP + CO2 + Phosphoenolpyruvate | cytosol | 4.1.1.49 | - | -
ATP:pyruvate O2-phosphotransferase | ADP + Phosphoenolpyruvate -> ATP + Pyruvate | cytosol | 2.7.1.40 | - | -
pyruvate:thiamin diphosphate acetaldehydetransferase | Pyruvate + TPP + H+ -> CO2 + 2-Hydroxyethyl-ThPP | cytosol | 1.2.4.1, 2.2.1.6, 4.1.1.1 | - | -
pyruvate:ferredoxin 2-oxidoreductase (CoA-acetylating) | CoA + Pyruvate + 2 Oxidizedferredoxin -> CO2 + Acetyl-CoA + 2 H+ + 2 Reducedferredoxin | cytosol | 1.2.7.1 | - | -
2-Phospho-D-glycerate hydro-lyase | 2-Phospho-D-glycerate <-> H2O + Phosphoenolpyruvate | cytosol | 4.2.1.11 | - | -
Ethanol:NAD+ oxidoreductase | NAD + Ethanol <-> NADH + H+ + Acetaldehyde | cytosol | 1.1.1.1, 1.1.1.71 | - | -
Acetaldehyde:NAD+ oxidoreductase | H2O + NAD + Acetaldehyde -> NADH + Acetate + 2 H+ | cytosol | 1.2.1.3, 1.2.1.5 | - | -
Acetate:CoA ligase (AMP-forming) | ATP + CoA + Acetate + H+ -> PPi + AMP + Acetyl-CoA | cytosol | 6.2.1.1 | - | -
alpha-D-Glucose 1-phosphate 1,6-phosphomutase | Glucose-1-phosphate <-> D-glucose-6-phosphate | cytosol | 5.4.2.2, 5.4.2.5 | - | -
alpha-D-Glucose 6-phosphate ketol-isomerase | D-glucose-6-phosphate <-> beta-D-Glucose 6-phosphate | cytosol | 5.1.3.15, 5.3.1.9 | - | -
beta-D-Glucose 6-phosphate ketol-isomerase | beta-D-Glucose 6-phosphate <-> D-fructose-6-phosphate | cytosol | 5.3.1.9 | - | -
D-Glyceraldehyde-3-phosphate ketol-isomerase | Glyceraldehyde3-phosphate <-> Glycerone-phosphate | cytosol | 5.3.1.1 | - | -
D-Glyceraldehyde-3-phosphate:NAD+ oxidoreductase(phosphorylating) | NAD + Phosphate + Glyceraldehyde3-phosphate <-> NADH + 1,3-Bisphospho-D-glycerate | cytosol | 1.2.1.12, 1.2.1.13, 1.2.1.59 | - | -
ATP:3-phospho-D-glycerate 1-phosphotransferase | ADP + 1,3-Bisphospho-D-glycerate -> ATP + H+ + 3-Phosphoglycerate | cytosol | 2.7.2.3 | - | -
2-Phospho-D-glycerate 2,3-phosphomutase | 2-Phospho-D-glycerate <-> 3-Phosphoglycerate | cytosol | 5.4.2.1, 5.4.2.4 | - | -
alpha-D-Glucose 1-epimerase | D-Glucose <-> beta-D-Glucose | cytosol | 5.1.3.3 | - | -
ATP:D-glucose 6-phosphotransferase | ATP + beta-D-Glucose -> ADP + beta-D-Glucose 6-phosphate | cytosol | 2.7.1.1, 2.7.1.2 | - | -

Subsystem: Glycolysis / Gluconeogenesis